Cysteine Metabolism in Nonomuraea pusilla DSM 43357
Subsystem of EMBL GEMs Nonomuraea pusilla DSM 43357, a genome-scale metabolic model of Nonomuraea pusilla DSM 43357. It holds 13 reactions and 23 genes.
The model file names no subsystems; reactions are grouped by the subsystem or pathway that their identifiers have in BiGG, VMH, KEGG or MetaCyc, so a group may be only a fragment of its pathway.

1. Alanyl aminopeptidase (cys-gly) (AMPTASECG), EC 3.4.13.18
   Cys-Gly + H2O => L-Cysteine + Glycine  (cytosol)
   Genes: WP_091097954.1 or WP_091098326.1 or WP_091099791.1 or WP_091105282.1

2. Cysteine synthase  Thiosulfate (AHSERL4), EC 2.5.1.47, 2.5.1.49, 4.2.99.8
   O-Acetyl-L-serine + Reduced thioredoxin + Thiosulfate <=> Acetate + L-Cysteine + H+ + Sulfite + Oxidized thioredoxin  (cytosol)
   Genes: WP_091098862.1

3. Cysteine Desulfhydrase (CYSDS), EC 4.4.1.8
   L-Cysteine + H2O => Hydrogen sulfide + Ammonium + Pyruvate  (cytosol)
   Genes: WP_055503284.1

4. Cysteine synthase (CYSS), EC 2.5.1.65
   O-Acetyl-L-serine + Hydrogen sulfide => Acetate + L-Cysteine + H+  (cytosol)
   Genes: WP_055505114.1 or WP_055507065.1 or WP_091098862.1 or WP_091102873.1

5. Cysteine transaminase (CYSTA), EC 2.6.1.3
   2-Oxoglutarate + L-Cysteine <=> L-Glutamate + Mercaptopyruvate  (cytosol)
   Genes: WP_055508416.1

6. Cysteine synthase (CYSS_2), EC 2.5.1.47, 2.5.1.65
   O-Acetyl-L-serine + Hydrogen sulfide => Acetate + L-Cysteine  (cytosol)
   Genes: WP_091098862.1

7. Sulfate adenyltransferase (SADT2), EC 2.7.7.4
   ATP + GTP + H2O + Sulfate => Adenosine 5'-phosphosulfate + GDP + Phosphate + Diphosphate  (cytosol)
   Genes: WP_055505083.1 or (WP_055503487.1 and WP_091098282.1) or (WP_055508110.1 and WP_055508112.1)

8. Adenylyl-sulfate kinase (ADSK), EC 2.7.1.25
   Adenosine 5'-phosphosulfate + ATP => ADP + H+ + 3'-Phosphoadenylyl sulfate  (cytosol)
   Genes: WP_055507610.1 or WP_055508136.1 or (WP_055508110.1 and WP_055508112.1)

9. Phosphoadenylyl-sulfate reductase (thioredoxin) (PAPSR), EC 1.8.4.8
   3'-Phosphoadenylyl sulfate + Reduced thioredoxin => 2 H+ + Adenosine 3',5'-bisphosphate + Sulfite + Oxidized thioredoxin  (cytosol)
   Genes: WP_055503355.1 or WP_082535609.1 or WP_091099273.1

10. 3',5'-bisphosphate nucleotidase (BPNT), EC 3.1.3.7
   H2O + Adenosine 3',5'-bisphosphate => AMP + Phosphate  (cytosol)
   Genes: WP_055508109.1

11. Serine O-acetyltransferase (SERAT), EC 2.3.1.30
   Acetyl-CoA + L-Serine <=> O-Acetyl-L-serine + CoA  (cytosol)
   Genes: WP_091098516.1

12. O-acetyl-L-serine sulfhydrylase (SLCYSS), EC 2.5.1.47
   O-Acetyl-L-serine + Thiosulfate => Acetate + S-Sulfo-L-cysteine  (cytosol)
   Genes: WP_055504492.1 or WP_091098862.1

13. S-sulfo-L-cysteine sulfite lyase (SCYSSL)
   2 Reduced glutathione + S-Sulfo-L-cysteine => L-Cysteine + Oxidized glutathione + H+ + Sulfite  (cytosol)

Genes: WP_055507610.1, WP_055508136.1, WP_055508110.1, WP_055508112.1, WP_091098862.1, WP_091097954.1, WP_091098326.1, WP_091099791.1, WP_091105282.1, WP_055508109.1, WP_055503284.1, WP_055505114.1, WP_055507065.1, WP_091102873.1, WP_055508416.1, WP_055503355.1, WP_082535609.1, WP_091099273.1, WP_055505083.1, WP_055503487.1, WP_091098282.1, WP_091098516.1, WP_055504492.1